A KEGG organism pathway
Organism: Desulfurella acetivorans (Prokaryotes > Bacteria > Campylobacterota > Desulfurella)
Derived from the reference map by orthology, which does not show that the pathway is active here.

Reactions
* 5-Aminopentanoate <=> 5-Oxopentanoate. 5-Aminopentanoate + 2-Oxoglutarate <=> 5-Oxopentanoate + L-Glutamate (R02274, EC 2.6.1.48). Catalysed by 4-aminobutyrate aminotransferase / (S)-3-amino-2-methylpropionate transaminase / 5-aminovalerate transaminase: DESACE_06295.
* Glutaryl-CoA => Crotonoyl-CoA. Glutaryl-CoA + Electron-transferring flavoprotein <=> Crotonoyl-CoA + Reduced electron-transferring flavoprotein + CO2 (R02488, EC 1.3.8.6). Catalysed by glutaryl-CoA dehydrogenase: DESACE_09195.
* Acetoacetyl-CoA => Acetyl-CoA. 2 Acetyl-CoA <=> CoA + Acetoacetyl-CoA (R00238, EC 2.3.1.9). Catalysed by acetyl-CoA C-acetyltransferase: DESACE_06840, DESACE_02745.
* L-Lysine <=> (3S)-3,6-Diaminohexanoate (R00461, EC 5.4.3.2). Catalysed by lysine 2,3-aminomutase: DESACE_07025.

The pathway described above: Lysine degradation - Desulfurella acetivorans
KEGG pathway dav00310
Class: Metabolism > Amino acid metabolism
